Siroheme biosynthesis in Peptococcus niger

Class: Porphyrin-containing compound metabolism. Proteins placed by automatic annotation (unreviewed entries).

Sub-pathway: sirohydrochlorin from precorrin-2
Step 1 of 1: precorrin-2 dehydrogenase (EC 1.3.1.76). Genes: SAMN04489866_10133 (A0A1G6RIP7)
  precorrin-2 + NAD(+) = sirohydrochlorin + NADH + 2 H(+) [RHEA:15613]
